One subsystem of EMBL GEMs Halobacillus kuroshimensis DSM 18393, a genome-scale metabolic model of Halobacillus kuroshimensis DSM 18393: 13 reactions and 16 genes.
The model file names no subsystems; reactions are grouped by the subsystem or pathway that their identifiers have in BiGG, VMH, KEGG or MetaCyc, so a group may be only a fragment of its pathway.

1. Fumarase, EC 4.2.1.2
   Fumarate + H2O ⇌ L-Malate  (cytosol)
   Genes: WP_027956560.1

2. Malate dehydrogenase, EC 1.1.1.37
   L-Malate + NAD+ ⇌ H+ + NADH + Oxaloacetate  (cytosol)
   Genes: WP_027955163.1

3. Citrate synthase, EC 2.3.3.3
   Acetyl-CoA + H2O + Oxaloacetate → Citrate + CoA + H+  (cytosol)
   Genes: WP_027955161.1

4. Aconitase, EC 4.2.1.3
   Citrate ⇌ Isocitrate  (cytosol)
   Genes: WP_027954302.1

5. Aconitase (half-reaction B, Isocitrate hydro-lyase), EC 4.2.1.3
   Cis-Aconitate + H2O ⇌ Isocitrate  (cytosol)
   Genes: WP_027956660.1

6. Isocitrate dehydrogenase (NADP), EC 1.1.1.42
   Isocitrate + NADP+ ⇌ 2-Oxoglutarate + CO2 + NADPH  (cytosol)
   Genes: WP_027955162.1

7. 2-Oxogluterate dehydrogenase, EC 2.3.1.61
   2-Oxoglutarate + CoA + NAD+ → CO2 + NADH + Succinyl-CoA  (cytosol)
   Genes: WP_027954056.1 and WP_027956625.1 and WP_027956626.1

8. Succinyl-CoA synthetase (ADP-forming), EC 6.2.1.5
   ATP + CoA + Succinate ⇌ ADP + Phosphate + Succinyl-CoA  (cytosol)
   Genes: WP_027954192.1 and WP_027954193.1

9. 2 oxoglutarate decarboxylase, EC 4.1.1.71
   2-Oxoglutarate + H+ → CO2 + Succinic semialdehyde  (cytosol)
   Genes: WP_027956473.1

10. Aconitase (half-reaction A, Citrate hydro-lyase), EC 4.2.1.3
   Citrate ⇌ Cis-Aconitate + H2O  (cytosol)
   Genes: WP_027956660.1

11. Malate dehydrogenase (ubiquinone 8 as acceptor)
   L-Malate + Ubiquinone-8 → Oxaloacetate + Ubiquinol-8  (cytosol)
   Genes: WP_084163177.1

12. Malate dehydrogenase (menaquinone 8 as acceptor)
   L-Malate + Menaquinone 8 → Menaquinol 8 + Oxaloacetate  (cytosol)
   Genes: WP_084163177.1

13. Succinate dehydrogenase, EC 1.3.5.1
   FADH2 + Fumarate → FAD + Succinate  (cytosol)
   Genes: WP_027955207.1 and WP_027955208.1 and WP_027955209.1

Subsystem: Citric Acid Cycle